# Cell cycle organisation > cell cycle control > cyclin-dependent regulation > cyclin-dependent protein kinase complex > catalytic component CDKE

Organism: Vaccinium macrocarpon
Source: MapMan bin assignment (PLAZA 5.0)

Genes assigned to this bin (1):
- vmacro18678

Identifier: 13.1.1.2.5
Parent bin: Cell cycle organisation > cell cycle control > cyclin-dependent regulation > cyclin-dependent protein kinase complex
